A KEGG organism pathway
Organism: Serratia rubidaea (Prokaryotes > Bacteria > Enterobacteria > Serratia)
The steps and any description are KEGG's general ones. This genome's genes are matched to them by orthology.

## Reaction sequence 1 (genes listed for only part of it)
1) UDP-N-acetyl-alpha-D-glucosamine => UDP-3-O-(3-hydroxytetradecanoyl)-N-acetylglucosamine. (3R)-3-Hydroxytetradecanoyl-[acyl-carrier protein] + UDP-N-acetyl-alpha-D-glucosamine <=> Acyl-carrier protein + UDP-3-O-(3-hydroxytetradecanoyl)-N-acetylglucosamine (R04567, EC 2.3.1.129). Catalysed by UDP-N-acetylglucosamine acyltransferase: AXX16_1558.
2) UDP-3-O-(3-hydroxytetradecanoyl)-N-acetylglucosamine => UDP-3-O-(3-hydroxytetradecanoyl)-D-glucosamine. UDP-3-O-(3-hydroxytetradecanoyl)-N-acetylglucosamine + H2O <=> UDP-3-O-(3-hydroxytetradecanoyl)-D-glucosamine + Acetate (R04587, EC 3.5.1.108). Catalysed by UDP-3-O-[3-hydroxymyristoyl] N-acetylglucosamine deacetylase: AXX16_4382.
3) UDP-3-O-(3-hydroxytetradecanoyl)-D-glucosamine => UDP-2,3-bis(3-hydroxytetradecanoyl)glucosamine. UDP-3-O-(3-hydroxytetradecanoyl)-D-glucosamine + (3R)-3-Hydroxytetradecanoyl-[acyl-carrier protein] <=> UDP-2,3-bis(3-hydroxytetradecanoyl)glucosamine + Acyl-carrier protein (R04550, EC 2.3.1.191). Catalysed by UDP-3-O-[3-hydroxymyristoyl] glucosamine N-acyltransferase: AXX16_1556.
4) UDP-2,3-bis(3-hydroxytetradecanoyl)glucosamine => Lipid X. UDP-2,3-bis(3-hydroxytetradecanoyl)glucosamine + H2O <=> UMP + Lipid X (R04549, EC 3.6.1.54). Catalysed by UDP-2,3-diacylglucosamine hydrolase: AXX16_4016.
5) UDP-2,3-bis(3-hydroxytetradecanoyl)glucosamine + Lipid X => Lipid A disaccharide. UDP-2,3-bis(3-hydroxytetradecanoyl)glucosamine + Lipid X <=> UDP + Lipid A disaccharide (R04606, EC 2.4.1.182). Catalysed by lipid-A-disaccharide synthase: AXX16_1559.
6) Lipid A disaccharide => 2,3,2'3'-Tetrakis(3-hydroxytetradecanoyl)-D-glucosaminyl-1,6-beta-D-glucosamine 1,4'-bisphosphate. ATP + Lipid A disaccharide <=> ADP + 2,3,2'3'-Tetrakis(3-hydroxytetradecanoyl)-D-glucosaminyl-1,6-beta-D-glucosamine 1,4'-bisphosphate (R04657, EC 2.7.1.130). Catalysed by tetraacyldisaccharide 4'-kinase: AXX16_3478.
7) 2,3,2'3'-Tetrakis(3-hydroxytetradecanoyl)-D-glucosaminyl-1,6-beta-D-glucosamine 1,4'-bisphosphate => 3-Deoxy-D-manno-octulosonyl-lipid IV(A). 2,3,2'3'-Tetrakis(3-hydroxytetradecanoyl)-D-glucosaminyl-1,6-beta-D-glucosamine 1,4'-bisphosphate + CMP-3-deoxy-D-manno-octulosonate <=> 3-Deoxy-D-manno-octulosonyl-lipid IV(A) + CMP (R04658, EC 2.4.99.12). Catalysed by 3-deoxy-D-manno-octulosonic-acid transferase: AXX16_0630.
8) 3-Deoxy-D-manno-octulosonyl-lipid IV(A) => KDO2-lipid IVA. 3-Deoxy-D-manno-octulosonyl-lipid IV(A) + CMP-3-deoxy-D-manno-octulosonate <=> KDO2-lipid IVA + CMP (R05074, EC 2.4.99.13). Catalysed by 3-deoxy-D-manno-octulosonic-acid transferase: AXX16_0630.
9) KDO2-lipid IVA => Lauroyl-KDO2-lipid IV(A). Reaction R05146. No gene is listed for this step.
10) Lauroyl-KDO2-lipid IV(A) => KDO2-lipid A. Reaction R05075. No gene is listed for this step.

## Further reactions
- Undecaprenyl phosphate alpha-L-Ara4N + 2,3,2'3'-Tetrakis(3-hydroxytetradecanoyl)-D-glucosaminyl-1,6-beta-D-glucosamine 1,4'-bisphosphate => Lipid IIA. Undecaprenyl phosphate alpha-L-Ara4N + 2,3,2'3'-Tetrakis(3-hydroxytetradecanoyl)-D-glucosaminyl-1,6-beta-D-glucosamine 1,4'-bisphosphate <=> Lipid IIA + di-trans,poly-cis-Undecaprenyl phosphate (R09773, EC 2.4.2.43). Catalysed by 4-amino-4-deoxy-L-arabinose transferase: AXX16_3140.
- Undecaprenyl phosphate alpha-L-Ara4N + Lipid IVB => Lipid IIB. Undecaprenyl phosphate alpha-L-Ara4N + Lipid IVB <=> Lipid IIB + di-trans,poly-cis-Undecaprenyl phosphate (R12207, EC 2.4.2.43). Catalysed by 4-amino-4-deoxy-L-arabinose transferase: AXX16_3140.
- Undecaprenyl phosphate alpha-L-Ara4N + KDO2-lipid A => alpha-Kdo-(2->4)-alpha-Kdo-(2->6)-[4-P-L-Ara4N]-lipid A. KDO2-lipid A + Undecaprenyl phosphate alpha-L-Ara4N <=> alpha-Kdo-(2->4)-alpha-Kdo-(2->6)-[4-P-L-Ara4N]-lipid A + di-trans,poly-cis-Undecaprenyl phosphate (R09781, EC 2.4.2.43). Catalysed by 4-amino-4-deoxy-L-arabinose transferase: AXX16_3140.
- KDO2-lipid A => KDO2-lipid A 1-diphosphate. di-trans,poly-cis-Undecaprenyl diphosphate + KDO2-lipid A <=> di-trans,poly-cis-Undecaprenyl phosphate + KDO2-lipid A 1-diphosphate (R11186, EC 2.7.4.29). Catalysed by Kdo2-lipid A phosphotransferase: AXX16_2083.
- KDO2-lipid A => PEtN-KDO2-lipid A. Phosphatidylethanolamine + KDO2-lipid A <=> 1,2-Diacyl-sn-glycerol + PEtN-KDO2-lipid A (R11204, EC 2.7.8.42). Catalysed by KDO II ethanolaminephosphotransferase: AXX16_0426.
- KDO2-lipid A => (S)-2-Hydroxymyristate-modified lipid A. KDO2-lipid A + 2-Oxoglutarate + Oxygen <=> (S)-2-Hydroxymyristate-modified lipid A + Succinate + CO2 (R12210, EC 1.14.11.-). Catalysed by beta-hydroxylase: AXX16_2335, AXX16_3392.
- 3-Deoxy-D-manno-octulosonyl-lipid IV(A) + CMP-3-deoxy-D-manno-octulosonate <=> Di[3-deoxy-D-manno-octulosonyl]-lipid IV(A) + CMP (R06285, EC 2.4.99.13). Catalysed by 3-deoxy-D-manno-octulosonic-acid transferase: AXX16_0630.

## Other genes on the map
- AXX16_2199: Lipid
- AXX16_3335: Lipid
- AXX16_2612: Lipid
- AXX16_3072: Phosphoethanolamine transferase EptA specific for the 1 phosphate group of core-lipid
- AXX16_4161: Lipid
- AXX16_0993: Lipid
- AXX16_0640: Lipopolysaccharide heptosyltransferase I [K02841; EC 2.4.99.23]
- AXX16_0641: ADP-heptose--lipooligosaccharide heptosyltransferase II [K02843; EC 2.4.99.24]
- AXX16_0634: Lipopolysaccharide heptosyltransferase III [K02849; EC 2.4.99.25]
- AXX16_2425: Glycosyltransferase [K19354; EC 2.4.1.-]
- AXX16_0633: UDP-glucose:(heptosyl) LPS alpha1,3-glucosyltransferase WaaG [K02844; EC 2.4.1.-]
- AXX16_0638: O-antigen ligase [K02847; EC 2.4.99.26]

The pathway described above: Lipopolysaccharide biosynthesis - Serratia rubidaea
KEGG pathway srz00540
Class: Metabolism > Glycan biosynthesis and metabolism

Lipopolysaccharide (LPS) is the major component of the outer membrane of Gram-negative bacteria consisting of three domains: a hydrophobic anchor called lipid A, a non-repeating core oligosaccharide (OS) and a repetitive glycan polymer called O-antigen or O-polysaccharide (O-PS). The enzymes for the biosynthesis of lipid A are well conserved among Gram-negative bacterial species. The core OS connecting lipid A with O-antigen is divided into inner and outer parts. Five core types, K-12 and R1-R4, are identified in Escherichia coli, with the common inner part composed of Kdo (ketodeoxyoctulosonic acid) and Hep (heptose) residues and the outer part made of various sugar residues. O-antigen is the most variable part used for serotyping of pathogenic Escherichia coli, where about 170 types are known. All three domains are involved in toxicity, pathogenicity, antimicrobial resistance and other activities.

## Modules complete in this genome
- KDO2-lipid A biosynthesis, Raetz pathway, LpxL-LpxM type (M00060)
